Organism: Marchantia polymorpha
Source: MapMan bin assignment (MapMan store resource 538)

Genes assigned to this bin (1):
- mapoly0010s0173

MapMan bin: Protein homeostasis > ubiquitin-proteasome system > ubiquitin-fold protein conjugation > Cullin-based ubiquitylation complexes > CUL3-BTB E3 ubiquitin ligase complexes > BTB/POZ substrate adaptor activities > substate adaptor (BT)
Identifier: 19.2.2.8.2.2.4
Parent bin: Protein homeostasis > ubiquitin-proteasome system > ubiquitin-fold protein conjugation > Cullin-based ubiquitylation complexes > CUL3-BTB E3 ubiquitin ligase complexes > BTB/POZ substrate adaptor activities
